MapMan bin: Protein modification > phosphorylation > bifunctional cGMP-dependent protein kinase and phosphatase (PKG)
Species: Musa acuminata
Database: MapMan bin assignment (PLAZA 5.0)
Identifier: 18.4.23
Parent bin: Protein modification > phosphorylation

Genes assigned to this bin (1):
- Ma10_g15090
